Gluconeogenesis in Natranaeroarchaeum sulfidigenes

Class: Carbohydrate biosynthesis. Proteins placed by automatic annotation (unreviewed entries).

Member: pyruvate, water dikinase (EC 2.7.9.2). Genes: ppsA (AArcS_2045, A0A897MY31)
  pyruvate + ATP + H2O = phosphoenolpyruvate + AMP + phosphate + 2 H(+) [RHEA:11364]
Member: glucose-6-phosphate isomerase (EC 5.3.1.9). Genes: pgi (AArcS_0748, A0A897MNJ4)
  alpha-D-glucose 6-phosphate = beta-D-fructose 6-phosphate [RHEA:11816]
Member: triose-phosphate isomerase (EC 5.3.1.1). Genes: tpiA (AArcS_1392, A0A897MPW8)
  D-glyceraldehyde 3-phosphate = dihydroxyacetone phosphate [RHEA:18585]
